# Monobactam biosynthesis - Methylomonas denitrificans
KEGG pathway mdn00261
Organism: Methylomonas denitrificans (Prokaryotes > Bacteria > other Gammaproteobacteria > Methylomonas)
Derived from the reference map by orthology, which does not show that the pathway is active here.
Class: Metabolism > Biosynthesis of other secondary metabolites

Reactions:
* L-Aspartate => 4-Phospho-L-aspartate. ATP + L-Aspartate <=> ADP + 4-Phospho-L-aspartate (R00480, EC 2.7.2.4). Catalysed by aspartate kinase: JT25_003950.
* Sulfate => Adenylyl sulfate. ATP + Sulfate <=> Diphosphate + Adenylyl sulfate (R00529, EC 2.7.7.4). Catalysed by sulfate adenylyltransferase subunit 1: JT25_013750; sulfate adenylyltransferase subunit 2: JT25_013765.
* Pyruvate + L-Aspartate 4-semialdehyde => (2S,4S)-4-Hydroxy-2,3,4,5-tetrahydrodipicolinate. L-Aspartate 4-semialdehyde + Pyruvate <=> (2S,4S)-4-Hydroxy-2,3,4,5-tetrahydrodipicolinate + H2O (R10147, EC 4.3.3.7). Catalysed by 4-hydroxy-tetrahydrodipicolinate synthase: JT25_021160.
* (2S,4S)-4-Hydroxy-2,3,4,5-tetrahydrodipicolinate => 2,3,4,5-Tetrahydrodipicolinate. 2,3,4,5-Tetrahydrodipicolinate + NAD+ + H2O <=> (2S,4S)-4-Hydroxy-2,3,4,5-tetrahydrodipicolinate + NADH + H+ (R04198, EC 1.17.1.8). Catalysed by 4-hydroxy-tetrahydrodipicolinate reductase: JT25_004645.
* (2S,4S)-4-Hydroxy-2,3,4,5-tetrahydrodipicolinate => 2,3,4,5-Tetrahydrodipicolinate. 2,3,4,5-Tetrahydrodipicolinate + NADP+ + H2O <=> (2S,4S)-4-Hydroxy-2,3,4,5-tetrahydrodipicolinate + NADPH + H+ (R04199, EC 1.17.1.8). Catalysed by 4-hydroxy-tetrahydrodipicolinate reductase: JT25_004645.

Other genes on the map:
* JT25_014040: aspartate-semialdehyde dehydrogenase [K00133; EC 1.2.1.11]
